# Glycerophospholipid metabolism - Pontivivens ytuae
KEGG pathway poz00564
Organism: Pontivivens ytuae (Prokaryotes > Bacteria > Alphaproteobacteria > Pontivivens)
Genes are placed on KEGG's reference pathway by orthology. The organism may not use every step.
Class: Metabolism > Lipid metabolism

Reactions
- Phosphatidate => CDP-diacylglycerol. CTP + Phosphatidate <=> Diphosphate + CDP-diacylglycerol (R01799, EC 2.7.7.41). Catalysed by phosphatidate cytidylyltransferase: I0K15_19835.
- 1,2-Diacyl-sn-glycerol => Diacylglycerylhomoserine. 1,2-Diacyl-sn-glycerol + S-Adenosyl-L-methionine <=> Diacylglycerylhomoserine + 5'-Methylthioadenosine (R09072). Catalysed by S-adenosylmethionine-diacylglycerol 3-amino-3-carboxypropyl transferase: I0K15_06425.
- Diacylglycerylhomoserine => Diacylglyceryl-N,N,N-trimethylhomoserine. Diacylglycerylhomoserine + 3 S-Adenosyl-L-methionine <=> Diacylglyceryl-N,N,N-trimethylhomoserine + 3 S-Adenosyl-L-homocysteine (R09073). Catalysed by S-adenosylmethionine-diacylgycerolhomoserine-N-methlytransferase: I0K15_06430.
- sn-Glycero-3-phosphocholine => sn-Glycerol 3-phosphate + Choline. sn-Glycero-3-phosphocholine + H2O <=> Choline + sn-Glycerol 3-phosphate (R01030, EC 3.1.4.46). Catalysed by glycerophosphoryl diester phosphodiesterase: I0K15_03085.
- sn-Glycerol 3-phosphate <=> Glycerone phosphate. sn-Glycerol 3-phosphate + NAD+ <=> Glycerone phosphate + NADH + H+ (R00842, EC 1.1.1.94). Catalysed by glycerol-3-phosphate dehydrogenase (NAD(P)+): I0K15_15510.
- 1-Acyl-sn-glycerol 3-phosphate => Phosphatidate. Phosphatidate + CoA <=> 1-Acyl-sn-glycerol 3-phosphate + Acyl-CoA (R02241, EC 2.3.1.51). Catalysed by 1-acyl-sn-glycerol-3-phosphate acyltransferase: I0K15_04635, I0K15_08755.
- Glycerone phosphate => sn-Glycerol 1-phosphate. sn-Glycerol 1-phosphate + NAD+ <=> Glycerone phosphate + NADH + H+ (R05679, EC 1.1.1.261). Catalysed by glycerol-1-phosphate dehydrogenase [NAD(P)+]: I0K15_03150.
- Glycerone phosphate => sn-Glycerol 1-phosphate. sn-Glycerol 1-phosphate + NADP+ <=> Glycerone phosphate + NADPH + H+ (R05680, EC 1.1.1.261). Catalysed by glycerol-1-phosphate dehydrogenase [NAD(P)+]: I0K15_03150.
- sn-Glycerol 3-phosphate <=> Glycerone phosphate. sn-Glycerol 3-phosphate + NADP+ <=> Glycerone phosphate + NADPH + H+ (R00844, EC 1.1.1.94). Catalysed by glycerol-3-phosphate dehydrogenase (NAD(P)+): I0K15_15510.
- sn-Glycerol 3-phosphate <=> Glycerone phosphate. sn-Glycerol 3-phosphate + FAD <=> Glycerone phosphate + FADH2 (R00848, EC 1.1.5.3). Catalysed by glycerol-3-phosphate dehydrogenase: glpD (I0K15_10620).
- sn-Glycerol 3-phosphate => 1-Acyl-sn-glycerol 3-phosphate. sn-Glycerol 3-phosphate + Acyl-CoA <=> 1-Acyl-sn-glycerol 3-phosphate + CoA (R00851, EC 2.3.1.15). Catalysed by glycerol-3-phosphate O-acyltransferase: I0K15_10715.
- sn-Glycerol 3-phosphate => 1-Acyl-sn-glycerol 3-phosphate. Acyl phosphate + sn-Glycerol 3-phosphate <=> 1-Acyl-sn-glycerol 3-phosphate + Orthophosphate (R12241, EC 2.3.1.275). Catalysed by acyl phosphate:glycerol-3-phosphate acyltransferase: plsY (I0K15_09690).
- sn-Glycero-3-phosphoethanolamine => Ethanolamine + sn-Glycerol 3-phosphate. sn-Glycero-3-phosphoethanolamine + H2O <=> Ethanolamine + sn-Glycerol 3-phosphate (R01470, EC 3.1.4.46). Catalysed by glycerophosphoryl diester phosphodiesterase: I0K15_03085.
- CDP-diacylglycerol => Phosphatidylglycerophosphate. CDP-diacylglycerol + sn-Glycerol 3-phosphate <=> CMP + Phosphatidylglycerophosphate (R01801, EC 2.7.8.5). Catalysed by CDP-diacylglycerol---glycerol-3-phosphate 3-phosphatidyltransferase: pgsA (I0K15_11470).
- Phosphatidylglycerophosphate => Phosphatidylglycerol. Phosphatidylglycerophosphate + H2O <=> Phosphatidylglycerol + Orthophosphate (R02029, EC 3.1.3.27). Catalysed by phosphatidylglycerophosphatase A: I0K15_19310.

Other genes on the map
- I0K15_16810: alpha/beta hydrolase [K01048; EC 3.1.1.5]
